Methionine Metabolism in Eubacterium aggregans SR12
Subsystem of EMBL GEMs Eubacterium aggregans SR12, a genome-scale metabolic model of Eubacterium aggregans SR12. It holds 15 reactions and 12 genes.
The model file names no subsystems; reactions are grouped by the subsystem or pathway that their identifiers have in BiGG, VMH, KEGG or MetaCyc, so a group may be only a fragment of its pathway.

reaction | equation | compartment | EC | gene rule | PMID
AHCi: Adenosylhomocysteinase | S-Adenosyl-L-homocysteine + H2O <=> Adenosine + L-Homocysteine | cytosol | 3.3.1.1 | - | -
METS: Methionine synthase | 5-Methyltetrahydrofolate + L-Homocysteine => H+ + L-Methionine + 5,6,7,8-Tetrahydrofolate | cytosol | 2.1.1.13 | WP_090304386.1 or WP_090306137.1 or WP_090307472.1 | -
METAT: Methionine adenosyltransferase | ATP + H2O + L-Methionine => S-Adenosyl-L-methionine + Phosphate + Diphosphate | cytosol | 2.5.1.6 | WP_090304520.1 or WP_090305482.1 or WP_090309693.1 | -
METOX1s: Methionine oxidation (spontaneous) | Hydrogen peroxide + L-Methionine => H2O + L-Methionine Sulfoxide | cytosol | - | none (spontaneous) | -
METSOXR1: L-methionine-S-oxide reductase | L-Methionine Sulfoxide + Reduced thioredoxin => H2O + L-Methionine + Oxidized thioredoxin | cytosol | 1.8.4.14 | WP_090304544.1 | -
METOX2s: Methionine oxidation 2 (spontaneous) | Hydrogen peroxide + L-Methionine => H2O + L-methionine-R-sulfoxide | cytosol | - | none (spontaneous) | -
METSOXR2: L-methionine-R-sulfoxide reductase | L-methionine-R-sulfoxide + Reduced thioredoxin => H2O + L-Methionine + Oxidized thioredoxin | cytosol | 1.8.4.14 | WP_090304544.1 | -
AHCYSNS: S-adenosylhomocysteine nucleosidase | S-Adenosyl-L-homocysteine + H2O => Adenine + S-Ribosyl-L-homocysteine | cytosol | 3.2.2.9 | WP_090309381.1 | -
DKMD2K: 1 2 dihydroxy 3 keto 5 methylthiopentene dioxygenase  2 keto 4 methylthiobutyrate | O2 + 1 2 dihydroxy 3 keto 5 methylthiopentene => Formate + 2-keto-4-methylthiobutyrate | cytosol | - | - | -
HSERTA: Homoserine O trans acetylase | Acetyl-CoA + L-Homoserine <=> CoA + O Acetyl L homoserine | cytosol | 2.3.1.31 | WP_090307733.1 or WP_090308458.1 | -
AHSERL2: O acetylhomoserine  thiol  lyase | Hydrogen sulfide + O Acetyl L homoserine => Acetate + H+ + L-Homocysteine | cytosol | 2.5.1.49 | WP_090304195.1 or WP_090308458.1 | -
HSST: Homoserine O-succinyltransferase | L-Homoserine + Succinyl-CoA => CoA + O-Succinyl-L-homoserine | cytosol | 2.3.1.46 | WP_090307733.1 | -
SHSL1: O-succinylhomoserine lyase (L-cysteine) | L-Cysteine + O-Succinyl-L-homoserine => L-Cystathionine + H+ + Succinate | cytosol | 2.5.1.48 | WP_090308458.1 | -
CYSTL: Cystathionine b-lyase | L-Cystathionine + H2O => L-Homocysteine + Ammonium + Pyruvate | cytosol | 4.4.1.8 | WP_090309123.1 | -
SHSL2r: O-succinylhomoserine lyase (H2S) | Hydrogen sulfide + O-Succinyl-L-homoserine => H+ + L-Homocysteine + Succinate | cytosol | 2.5.1.48 | WP_090308458.1 | -